One subsystem of EMBL GEMs Microbacterium ketosireducens DSM 12510, a genome-scale metabolic model of Microbacterium ketosireducens DSM 12510: 4 reactions and 2 genes.
The model file names no subsystems; reactions are grouped by the subsystem or pathway that their identifiers have in BiGG, VMH, KEGG or MetaCyc, so a group may be only a fragment of its pathway.

- Reduced FMN + O2 + Taurine → Aminoacetaldehyde + FMN + H+ + H2O + Sulfite in the cytosol. FMNH2 dependent monooxygenase, encoded by WP_084613318.1.
- Aminoacetaldehyde + H2O + Nicotinamide adenine dinucleotide → Glycine + 2 H+ + Nicotinamide adenine dinucleotide - reduced in the cytosol. Aminoacetaldehyde oxidation, encoded by WP_045276594.1.
- 2 Reduced glutathione + Thiosulfate ⇌ Oxidized glutathione + Hydrogen sulfide + Sulfite in the cytosol. Thiosulfate Reductase (EC 2.8.1.3), no gene assigned.
- 3 H2O + 3 Nicotinamide adenine dinucleotide phosphate + Methanethiol ⇌ 4 H+ + Methanesulfonate + 3 Nicotinamide adenine dinucleotide phosphate - reduced in the cytosol. Metanesulfonate reductase  NADPH2 (EC 1.8.2.2), no gene assigned.

Genes: WP_045276594.1, WP_084613318.1

Subsystem: Sulfur metabolism